Selenocysteinyl-tRNA(Sec) biosynthesis in Pseudo-nitzschia multistriata

Class: Aminoacyl-tRNA biosynthesis. Proteins placed by automatic annotation (unreviewed entries).

Sub-pathway: selenocysteinyl-tRNA(Sec) from L-seryl-tRNA(Sec) (archaeal/eukaryal route)
Step 2 of 2: O-phospho-L-seryl-tRNA(Sec):L-selenocysteinyl-tRNA synthase (EC 2.9.1.2). Genes: PSNMU_V1.4_AUG-EV-PASAV3_0047670 (A0A448Z7C0)
  O-phospho-L-seryl-tRNA(Sec) + selenophosphate + H2O = L-selenocysteinyl-tRNA(Sec) + 2 phosphate [RHEA:25041]
